A KEGG organism pathway
Organism: Alkalilimnicola ehrlichii (Prokaryotes > Bacteria > other Gammaproteobacteria > Alkalilimnicola)
Derived from the reference map by orthology, which does not show that the pathway is active here.

Reaction sequence 1:
(1) L-Glutamate => gamma-L-Glutamyl-L-cysteine. ATP + L-Glutamate + L-Cysteine <=> ADP + Orthophosphate + gamma-L-Glutamyl-L-cysteine (R00894, EC 6.3.2.2). Catalysed by glutamate---cysteine ligase: Mlg_1207.
(2) gamma-L-Glutamyl-L-cysteine => Glutathione. ATP + gamma-L-Glutamyl-L-cysteine + Glycine <=> ADP + Orthophosphate + Glutathione (R00497, EC 6.3.2.3). Catalysed by glutathione synthase: Mlg_0354.

Further reactions:
  NADPH + Glutathione disulfide => NADP+ + Glutathione. 2 Glutathione + NADP+ <=> Glutathione disulfide + NADPH + H+ (R00115, EC 1.8.1.7). Catalysed by glutathione reductase (NADPH): Mlg_2534.
  Glutathione => Cys-Gly + L-Glutamate. Glutathione + H2O <=> Cys-Gly + L-Glutamate (R00494, EC 3.4.19.13). Catalysed by gamma-glutamyltranspeptidase / glutathione hydrolase: Mlg_0917, Mlg_2514, Mlg_2654.
  Cys-Gly => Glycine + L-Cysteine. Cys-Gly + H2O <=> L-Cysteine + Glycine (R00899, EC 3.4.11.1, 3.4.11.2). Catalysed by leucyl aminopeptidase: Mlg_0558; aminopeptidase N: Mlg_1592.
  Glutathione + L-Amino acid => (5-L-Glutamyl)-L-amino acid + Cys-Gly. Glutathione + L-Amino acid <=> Cys-Gly + (5-L-Glutamyl)-L-amino acid (R01262, EC 2.3.2.2). Catalysed by gamma-glutamyltranspeptidase / glutathione hydrolase: Mlg_0917, Mlg_2514, Mlg_2654.
  RX + Glutathione => R-S-Glutathione. RX + Glutathione <=> Halide + R-S-Glutathione (R03522, EC 2.5.1.18). Catalysed by glutathione S-transferase: Mlg_1935.
  R-S-Glutathione => R-S-Cysteinylglycine + L-Glutamate. R-S-Glutathione + H2O <=> R-S-Cysteinylglycine + L-Glutamate (R03916, EC 2.3.2.2). Catalysed by gamma-glutamyltranspeptidase / glutathione hydrolase: Mlg_0917, Mlg_2514, Mlg_2654.
  R-S-Cysteinylglycine => S-Substituted L-cysteine + Glycine. R-S-Cysteinylglycine + H2O <=> S-Substituted L-cysteine + Glycine (R04951, EC 3.4.11.1, 3.4.11.2). Catalysed by leucyl aminopeptidase: Mlg_0558; aminopeptidase N: Mlg_1592.
  Glutathione => Glutathione disulfide. 2 Glutathione + ROOH <=> Glutathione disulfide + H2O + ROH (R12578, EC 1.11.1.27). Catalysed by glutathione-dependent peroxiredoxin: Mlg_1224.
  NADP+ => NADPH. Isocitrate + NADP+ <=> 2-Oxoglutarate + CO2 + NADPH + H+ (R00267, EC 1.1.1.42). Catalysed by isocitrate dehydrogenase: Mlg_1121, Mlg_0262.
  Putrescine => Spermidine. S-Adenosylmethioninamine + Putrescine <=> 5'-Methylthioadenosine + Spermidine (R01920, EC 2.5.1.16). Catalysed by spermidine synthase: Mlg_0073, Mlg_0336.
  Cadaverine => Aminopropylcadaverine. S-Adenosylmethioninamine + Cadaverine <=> 5'-Methylthioadenosine + Aminopropylcadaverine (R08359, EC 2.5.1.16). Catalysed by spermidine synthase: Mlg_0073, Mlg_0336.

The pathway described above: Glutathione metabolism - Alkalilimnicola ehrlichii
KEGG pathway aeh00480
Class: Metabolism > Metabolism of other amino acids

Modules complete in this genome:
  Glutathione biosynthesis, glutamate => glutathione (M00118)
